Organism: Nitrospira japonica. Proteins placed by automatic annotation (unreviewed entries).

Sub-pathway: 3-deoxy-D-manno-octulosonate from D-ribulose 5-phosphate
Step 2 of 3: 3-deoxy-8-phosphooctulonate synthase (EC 2.5.1.55). Genes: kdsA (NSJP_3978, A0A1W1IAY3)
  D-arabinose 5-phosphate + phosphoenolpyruvate + H2O = 3-deoxy-alpha-D-manno-2-octulosonate-8-phosphate + phosphate [RHEA:14053]

Pathway: 3-deoxy-D-manno-octulosonate biosynthesis (carbohydrate biosynthesis) in Nitrospira japonica.
